MapMan bin: Vesicle trafficking > post-Golgi trafficking > vesicle tethering > RAB-GTPase activities > E-class RAB GTPase
Species: Sorghum bicolor
Database: MapMan bin assignment (PLAZA 5.0)
Identifier: 22.3.4.1.5
Parent bin: Vesicle trafficking > post-Golgi trafficking > vesicle tethering > RAB-GTPase activities

Genes assigned to this bin (4):
- LOC110432910 (ras-related protein RABE1c-like)
- LOC8075087 (ras-related protein RABE1c)
- LOC8057047 (ras-related protein RABE1c)
- LOC8072553 (ras-related protein RABE1c)
